Tp4g00990 targets
Thellungiella parvula, PlantRegMap

Method: promoter motif matches that lie in conserved elements or pass the FunTFBS conservation filter

Targets with a functional binding site (FunTFBS) (26):
Tp1g35240, Tp1g38750, Tp3g31170, Tp3g19710, Tp1g20070, Tp3g13440, Tp5g15810, Tp1g00860, Tp1g26540, Tp4g03110, Tp1g19680, Tp2g30030, Tp3g02000, Tp2g14370, Tp3g10270, Tp5g10310, Tp3g15970, Tp4g21820, Tp3g15840, Tp1g25740, Tp7g21470, Tp7g30620, Tp1g34210, Tp1g25410, Tp6g35770,
Tp5g23150

Targets with a motif in a conserved element (118):
Tp3g29120, Tp5g08700, Tp5g00220, Tp5g08890, Tp4g29180, Tp2g16030, Tp6g08650, Tp2g14380, Tp5g13200, Tp6g06110, Tp2g29010, Tp5g12700, Tp3g04570, Tp1g08160, Tp6g20640, Tp1g03690, Tp7g10740, Tp3g13920, Tp1g04330, Tp6g39470, Tp5g02890, Tp5g26410, Tp3g15580, Tp5g07630, Tp1g18220,
Tp1g06340, Tp3g00440, Tp1g10130, Tp3g04200, Tp4g28400, Tp5g29450, Tp6g38190, Tp6g02590, Tp1g29800, Tp7g35240, Tp2g27180, Tp7g12080, Tp1g12010, Tp5g29900, Tp3g05840, Tp2g23200, Tp3g22750, Tp2g26810, Tp6g17070, Tp2g28760, Tp2g12640, Tp3g11200, Tp2g09290, Tp3g13530, Tp7g23920,
Tp3g31130, Tp3g11380, Tp2g28590, Tp7g22220, Tp6g39460, Tp6g20000, Tp2g18410, Tp1g37370, Tp7g27360, Tp1g04240, Tp6g14670, Tp2g25240, Tp5g26390, Tp1g00460, Tp6g19990, Tp2g27870, Tp3g15390, Tp7g08760, Tp2g20150, Tp1g16760, Tp3g32550, Tp1g17630, Tp2g10560, Tp6g16410, Tp4g14140,
Tp2g29750, Tp7g32880, Tp2g24290, Tp6g35260, Tp5g26400, Tp5g34510, Tp6g00410, Tp6g31750, Tp2g04680, Tp5g07160, Tp2g16590, Tp1g35620, Tp2g04800, Tp4g14130, Tp4g22940, Tp3g31820, Tp6g27950, Tp4g21340, Tp6g40770, Tp7g27240, Tp3g16480, Tp2g09880, Tp5g14500, Tp2g22470, Tp7g35550,
Tp6g40150, Tp5g02700, Tp3g01380, Tp7g26220, Tp2g12430, Tp5g08000, Tp6g08380, Tp4g20630, Tp6g16830, Tp3g05090, Tp5g35110, Tp5g05190, Tp1g00670, Tp1g03390, Tp7g27350, Tp4g14220, Tp4g13340, Tp6g20350
